Phospholipid metabolism in Pseudorhodoferax soli

Class: Lipid metabolism. Proteins placed by automatic annotation (unreviewed entries).

Member: acyl phosphate:glycerol-3-phosphate acyltransferase (EC 2.3.1.275). Genes: plsY (DES41_101427, A0A368Y6V4)
  an acyl phosphate + sn-glycerol 3-phosphate = a 1-acyl-sn-glycero-3-phosphate + phosphate [RHEA:34075]
Member: phosphate acyltransferase (EC 2.3.1.274). Genes: plsX (DES41_102259, A0A368Y157)
  a fatty acyl-[ACP] + phosphate = an acyl phosphate + holo-[ACP] [RHEA:42292]
